One subsystem of Path2Models BMID000000142422, a genome-scale metabolic model of Brucella suis biovar 1 (strain 1330): 83 reactions and 67 genes.
The model assigns no subsystems; reactions are grouped by the KEGG pathway of their KEGG reaction, so a group may be only a fragment of its pathway. Arrows are two-way because the pipeline did not curate directions.

- pyruvate + ATP ⇌ H(+) + ADP + phosphoenolpyruvate in the intracellular. ATP:pyruvate 2-O-phosphotransferase (EC 2.7.1.40), encoded by BS1330_I1742 or BS1330_I0690.
- H(+) + pyruvate + GTP ⇌ H(+) + GDP(2-) + phosphoenolpyruvate in the intracellular. GTP:pyruvate 2-O-phosphotransferase (EC 2.7.1.40), encoded by BS1330_I1742 or BS1330_I0690.
- thioredoxin + GDP(2-) ⇌ thioredoxin disulfide + H2O + dGDP in the intracellular. 2'-Deoxyguanosine 5'-diphosphate:oxidized-thioredoxin 2'-oxidoreductase (EC 1.17.4.1), encoded by BS1330_I1039 or BS1330_II0313 or BS1330_II0314.
- dGDP + ADP ⇌ ATP + dGMP(2-) in the intracellular. ATP:dGMP phosphotransferase (EC 2.7.4.12, 2.7.4.8), encoded by BS1330_I0465.
- H2O + dGMP(2-) ⇌ 2'-deoxyguanosine + phosphate in the intracellular. 2'-Deoxyguanosine 5'-monophosphate phosphohydrolase (EC 3.1.3.2, 3.1.3.31, 3.1.3.5, 3.1.3.6, 3.6.1.11), encoded by BS1330_I0882.
- H2O + dGTP(3-) ⇌ H(+) + triphosphate(4-) + 2'-deoxyguanosine in the intracellular. dGTP triphosphohydrolase (EC 3.1.5.1), encoded by BS1330_I0872.
- H(+) + dGMP(2-) + ADP ⇌ ATP + 2'-deoxyguanosine in the intracellular. ATP:deoxyguanosine 5'-phosphotransferase (EC 2.7.1.113, 2.7.1.74), encoded by BS1330_I0882.
- H2O + dGTP(3-) ⇌ H(+) + diphosphate(3-) + dGMP(2-) in the intracellular. 2'-Deoxyguanosine 5'-triphosphate diphosphohydrolase (EC 3.5.4.25, 3.6.1.-, 3.6.1.19, 3.6.1.23, 3.6.1.55, 3.6.1.56), encoded by BS1330_I0175.
- H2O + L-glutamine zwitterion + 5-phosphoribosyl diphosphate ⇌ diphosphate(3-) + 5-phosphonato-D-ribosylaminium(1-) + L-glutamate in the intracellular. 5-phosphoribosylamine:diphosphate phospho-alpha-D-ribosyltransferase (glutamate-amidating) (EC 2.4.2.14), encoded by BS1330_I0447.
- H2O + 5'-xanthylate(2-) + ATP + L-glutamine zwitterion ⇌ 2 H(+) + diphosphate(3-) + GMP(3-) + AMP + L-glutamate in the intracellular. Xanthosine-5'-phosphate:L-glutamine amido-ligase (AMP-forming) (EC 6.3.4.1, 6.3.5.2), encoded by BS1330_II0358.
- H2O + ATP + L-glutamine zwitterion + N(2)-formyl-N(1)-(5-phospho-D-ribosyl)glycinamide(2-) ⇌ H(+) + 2-(Formamido)-N1-(5-prime-phosphoribosyl)acetamidine + ADP + L-glutamate + phosphate in the intracellular. 5'-Phosphoribosylformylglycinamide:L-glutamine amido-ligase (ADP-forming) (EC 6.3.5.3), encoded by BS1330_I0833 or BS1330_I0836 or BS1330_I0837.
- H(+) + ATP + 2-(Formamido)-N1-(5-prime-phosphoribosyl)acetamidine ⇌ H(+) + 5-amino-1-(5-phosphonato-D-ribosyl)imidazol-3-ium + ADP + phosphate in the intracellular. 2-(Formamido)-N1-(5-phosphoribosyl)acetamidine cyclo-ligase (ADP-forming) (EC 6.3.3.1), encoded by BS1330_I0706.
- 2 H(+) + 5-carboxylatoamino-1-(5-O-phosphonato-D-ribosyl)imidazole(3-) + ADP + phosphate ⇌ ATP + 5-amino-1-(5-phosphonato-D-ribosyl)imidazol-3-ium + bicarbonate in the intracellular. 5-amino-1-(5-phospho-D-ribosyl)imidazole:carbon-dioxide ligase (ADP-forming) (EC 6.3.4.18), encoded by BS1330_I1739.
- 2 H(+) + diphosphate(3-) + GMP(3-) + AMP ⇌ NH4(+) + 5'-xanthylate(2-) + ATP in the intracellular. Xanthosine-5'-phosphate:ammonia ligase (AMP-forming) (EC 6.3.4.1, 6.3.5.2), encoded by BS1330_II0358.
- H2O + (S)-2-ureidoglycine ⇌ NH4(+) + (-)-ureidoglycolate in the intracellular. Ureidoglycine aminohydrolase (EC 3.5.3.-, 3.5.3.9), encoded by BS1330_I0347.
- H(+) + adenine + H2O ⇌ NH4(+) + hypoxanthine in the intracellular. Adenine aminohydrolase (EC 3.5.4.2), encoded by BS1330_II0647.
- hypoxanthine + 5-phosphoribosyl diphosphate ⇌ diphosphate(3-) + IMP(2-) in the intracellular. IMP:diphosphate phospho-D-ribosyltransferase (EC 2.4.2.8), encoded by BS1330_I1979.
- H(+) + IMP(2-) + L-aspartate(1-) + GTP ⇌ 2 H(+) + GDP(2-) + N(6)-(1,2-dicarboxylatoethyl)-AMP(4-) + phosphate in the intracellular. IMP:L-aspartate ligase (GDP-forming) (EC 6.3.4.4), encoded by BS1330_I1677.
- AMP + fumarate(2-) ⇌ N(6)-(1,2-dicarboxylatoethyl)-AMP(4-) in the intracellular. N6-(1,2-dicarboxyethyl)AMP AMP-lyase (fumarate-forming) (EC 4.3.2.2), encoded by BS1330_I0845.
- H(+) + GMP(3-) + ATP ⇌ GDP(2-) + ADP in the intracellular. ATP:GMP phosphotransferase (EC 2.7.4.8), encoded by BS1330_I0465.
- A 3'-phosphopolynucleotide + phosphate ⇌ GDP(2-) + A 3'-phosphopolynucleotide in the intracellular. polyribonucleotide:phosphate guanylyltransferase (EC 2.7.7.8), encoded by BS1330_I2163.
- A 3'-phosphopolynucleotide + phosphate ⇌ A 3'-phosphopolynucleotide + ADP in the intracellular. polyribonucleotide:phosphate adenylyltransferase (EC 2.7.7.8), encoded by BS1330_I2163.
- ATP + A 3'-phosphopolynucleotide ⇌ diphosphate(3-) + A 3'-phosphopolynucleotide in the intracellular. ATP:polynucleotide adenylyltransferase (EC 2.7.7.19, 2.7.7.48, 2.7.7.6), encoded by BS1330_I0647 or BS1330_I1205 or BS1330_I1238 or BS1330_I1239.
- A 3'-phosphopolynucleotide + GTP ⇌ diphosphate(3-) + A 3'-phosphopolynucleotide in the intracellular. GTP:RNA guanylyltransferase (DNA-directed) (EC 2.7.7.48, 2.7.7.6), encoded by BS1330_I0647 or BS1330_I1205 or BS1330_I1238 or BS1330_I1239.
- diphosphate(3-) + DNA ⇌ dATP + DNA in the intracellular. Deoxyadenosine 5'-triphosphate:DNA deoxynucleotidyltransferase (DNA-directed) (EC 2.7.7.7), encoded by BS1330_I0002 or BS1330_I0034 or BS1330_I0123 or BS1330_I0686 or BS1330_I0821 or BS1330_I0989 or BS1330_I2051 or BS1330_I2065 or BS1330_II0620 or BS1330_II0998.
- ATP + dADP ⇌ dATP + ADP in the intracellular. ATP:dADP phosphotransferase (EC 2.7.4.6), encoded by BS1330_I0690 or BS1330_I1742.
- pyruvate + dATP ⇌ H(+) + dADP + phosphoenolpyruvate in the intracellular. dATP:pyruvate 2-O-phosphotransferase (EC 2.7.1.40), encoded by BS1330_I1742 or BS1330_I0690.
- thioredoxin + ADP ⇌ thioredoxin disulfide + H2O + dADP in the intracellular. 2'-Deoxyadenosine 5'-diphosphate:oxidized-thioredoxin 2'-oxidoreductase (EC 1.17.4.1), encoded by BS1330_I1039 or BS1330_II0313 or BS1330_II0314.
- dADP + ADP ⇌ ATP + dAMP in the intracellular. ATP:dAMP phosphotransferase (EC 2.7.4.11, 2.7.4.3), encoded by BS1330_I0720 or BS1330_I1208.
- H2O + dAMP ⇌ 2'-deoxyadenosine + phosphate in the intracellular. 2'-Deoxyadenosine 5'-monophosphate phosphohydrolase (EC 3.1.3.5), encoded by BS1330_I0882.
- H(+) + dAMP + ADP ⇌ ATP + 2'-deoxyadenosine in the intracellular. ATP:deoxyadenosine 5'-phosphotransferase (EC 2.7.1.74, 2.7.1.76), encoded by BS1330_I0882.
- pyruvate + dGTP(3-) ⇌ H(+) + dGDP + phosphoenolpyruvate in the intracellular. dGTP:pyruvate 2-O-phosphotransferase (EC 2.7.1.40), encoded by BS1330_I1742 or BS1330_I0690.
- H(+) + ATP + dGDP ⇌ dGTP(3-) + ADP in the intracellular. ATP:dGDP phosphotransferase (EC 2.7.4.6), encoded by BS1330_I0690 or BS1330_I1742.
- diphosphate(3-) + DNA ⇌ dGTP(3-) + DNA in the intracellular. Deoxyguanosine 5'-triphosphate:DNA deoxynucleotidyltransferase (DNA-directed) (EC 2.7.7.7), encoded by BS1330_I0002 or BS1330_I0034 or BS1330_I0123 or BS1330_I0686 or BS1330_I0821 or BS1330_I0989 or BS1330_I2051 or BS1330_I2065 or BS1330_II0620 or BS1330_II0998.
- adenine + 5-phosphoribosyl diphosphate ⇌ diphosphate(3-) + AMP in the intracellular. AMP:diphosphate phospho-D-ribosyltransferase (EC 2.4.2.7, 2.4.2.8), encoded by BS1330_I1534.
- 9H-xanthine + 5-phosphoribosyl diphosphate ⇌ diphosphate(3-) + 5'-xanthylate(2-) in the intracellular. XMP:pyrophosphate phosphoribosyltransferase (EC 2.4.2.22, 2.4.2.8), encoded by BS1330_I1979 or BS1330_I1042.
- guanine + 5-phosphoribosyl diphosphate ⇌ diphosphate(3-) + GMP(3-) in the intracellular. GMP:diphosphate 5-phospho-alpha-D-ribosyltransferase (EC 2.4.2.22, 2.4.2.7, 2.4.2.8), encoded by BS1330_I1979 or BS1330_I1042 or BS1330_I1534.
- guanosine + phosphate ⇌ GMP(3-) + H2O in the intracellular. Guanosine 5'-monophosphate phosphohydrolase (EC 3.1.3.1, 3.1.3.2, 3.1.3.25, 3.1.3.31, 3.1.3.5, 3.1.3.6, 3.6.1.11), encoded by BS1330_I0882.
- H2O + GTP ⇌ H(+) + diphosphate(3-) + GMP(3-) in the intracellular. GTP diphosphohydrolase (diphosphate-forming) (EC 3.5.4.25, 3.6.1.19, 3.6.1.55, 3.6.1.8, 3.6.1.9), encoded by BS1330_I1063 or BS1330_I0175.
- H(+) + ATP + sulfate ⇌ diphosphate(3-) + adenosine 5'-phosphosulfate in the intracellular. ATP:sulfate adenylyltransferase (EC 2.7.7.4), encoded by BS1330_I0193 or BS1330_I0194.
- H(+) + 3'-phosphoadenosine-5'-phosphosulfate + ADP ⇌ adenosine 5'-phosphosulfate + ATP in the intracellular. ATP:adenylylsulfate 3'-phosphotransferase (EC 2.7.1.25), encoded by BS1330_I0194 or BS1330_I0195.
- H2O + ITP(3-) ⇌ H(+) + diphosphate(3-) + IMP(2-) in the intracellular. Inosine 5'-triphosphate pyrophosphohydrolase (EC 3.6.1.-, 3.6.1.19, 3.6.1.8), encoded by BS1330_I1063 or BS1330_I0175.
- inosine + phosphate ⇌ IMP(2-) + H2O in the intracellular. Inosine 5'-monophosphate phosphohydrolase (EC 3.1.3.1, 3.1.3.31, 3.1.3.5), encoded by BS1330_I0882.
- H(+) + NADH(2-) + 5'-xanthylate(2-) ⇌ IMP(2-) + H2O + NAD(+) in the intracellular. IMP:NAD+ oxidoreductase (EC 1.1.1.205), encoded by BS1330_II0349.
- IMP(2-) + H2O ⇌ 5-formamido-1-(5-phospho-D-ribosyl)imidazole-4-carboxamide(2-) in the intracellular. IMP 1,2-hydrolase (decyclizing) (EC 2.1.2.3, 3.5.4.10), encoded by BS1330_I1810.
- 10-formyltetrahydrofolate(2-) + 5-amino-1-(5-phospho-D-ribosyl)imidazole-4-carboxamide(2-) ⇌ 5-formamido-1-(5-phospho-D-ribosyl)imidazole-4-carboxamide(2-) + (6S)-5,6,7,8-tetrahydrofolate in the intracellular. 10-Formyltetrahydrofolate:5'-phosphoribosyl-5-amino-4-imidazolecarboxamide formyltransferase (EC 2.1.2.3), encoded by BS1330_I1810 or BS1330_I0705.
- ATP + 5-amino-1-(5-phospho-D-ribosyl)imidazole-4-carboxamide(2-) + formate ⇌ 5-formamido-1-(5-phospho-D-ribosyl)imidazole-4-carboxamide(2-) + ADP + phosphate in the intracellular. 5-formaminoimidazole-4-carboxamide-1-beta-D-ribofuranosyl 5'-monophosphate synthetase (EC 6.3.4.-), encoded by BS1330_I1810.
- H(+) + N(2)-formyl-N(1)-(5-phospho-D-ribosyl)glycinamide(2-) + (6S)-5,6,7,8-tetrahydrofolate ⇌ 10-formyltetrahydrofolate(2-) + N(1)-(5-phospho-D-ribosyl)glycinamide(1-) in the intracellular. 10-Formyltetrahydrofolate:5'-phosphoribosylglycinamide formyltransferase (EC 2.1.2.2), encoded by BS1330_I0705 or BS1330_I1810.
- H(+) + N(1)-(5-phospho-D-ribosyl)glycinamide(1-) + ADP + phosphate ⇌ glycine + ATP + 5-phosphonato-D-ribosylaminium(1-) in the intracellular. 5-Phospho-D-ribosylamine:glycine ligase (ADP-forming) (EC 6.3.4.13), encoded by BS1330_I0415.
- hypoxanthine + D-ribose 5-phosphate ⇌ IMP(2-) + H2O in the intracellular. 5'-Inosinate phosphoribohydrolase (EC 3.2.2.12), encoded by BS1330_I1979.
- H2O + hypoxanthine + NAD(+) ⇌ H(+) + NADH(2-) + 9H-xanthine in the intracellular. hypoxanthine:NAD+ oxidoreductase (EC 1.1.1.204, 1.17.1.4), encoded by BS1330_I0350 or BS1330_I0351.
- H(+) + NADH(2-) + 7,9-dihydro-1H-purine-2,6,8(3H)-trione ⇌ 9H-xanthine + H2O + NAD(+) in the intracellular. xanthine:NAD+ oxidoreductase (EC 1.1.1.204, 1.17.1.4), encoded by BS1330_I0350 or BS1330_I0351.
- H(+) + H2O + guanine ⇌ NH4(+) + 9H-xanthine in the intracellular. Guanine aminohydrolase (EC 3.5.4.3), encoded by BS1330_I0355.
- 2 H(+) + urea + H2O ⇌ CO(2) + 2 NH4(+) in the intracellular. Urea amidohydrolase (EC 3.5.1.5), encoded by BS1330_I0269 or BS1330_I0270 or BS1330_I0271 or BS1330_I1351 or BS1330_I1352 or BS1330_I1353.
- 2 H(+) + H2O + (-)-ureidoglycolate ⇌ CO(2) + 2 NH4(+) + glyoxylate in the intracellular. (S)-ureidoglycolate amidohydrolase (decarboxylating) (EC 3.5.3.19), encoded by BS1330_I0508.
- H2O + xanthosine ⇌ 9H-xanthine + beta-D-ribose in the intracellular. Xanthosine ribohydrolase (EC 3.2.2.1), encoded by BS1330_II0006.
- H2O + adenosine ⇌ adenine + beta-D-ribose in the intracellular. Adenosine ribohydrolase (EC 3.2.2.1, 3.2.2.7, 3.2.2.8), encoded by BS1330_II0006.
- H2O + inosine ⇌ hypoxanthine + beta-D-ribose in the intracellular. Inosine ribohydrolase (EC 3.2.2.1, 3.2.2.2, 3.2.2.8), encoded by BS1330_II0006.
- H2O + guanosine ⇌ guanine + beta-D-ribose in the intracellular. Guanosine ribohydrolase (EC 3.2.2.1, 3.2.2.2, 3.2.2.8), encoded by BS1330_II0006.
- H2O + hypoxanthine + dioxygen ⇌ 9H-xanthine + hydrogen peroxide in the intracellular. Hypoxanthine:oxygen oxidoreductase (EC 1.17.1.4, 1.17.3.2, 1.2.3.11), encoded by BS1330_I0350 or BS1330_I0351.
- hydrogen peroxide + 7,9-dihydro-1H-purine-2,6,8(3H)-trione ⇌ 9H-xanthine + H2O + dioxygen in the intracellular. Xanthine:oxygen oxidoreductase (EC 1.17.3.2), encoded by BS1330_I0350 or BS1330_I0351.
- adenine + D-ribose 5-phosphate ⇌ AMP + H2O in the intracellular. AMP phosphoribohydrolase (EC 3.2.2.4), encoded by BS1330_I0619.
- adenosine + phosphate ⇌ adenine + alpha-D-ribose 1-phosphate(2-) in the intracellular. Adenosine:phosphate alpha-D-ribosyltransferase (EC 2.4.2.1, 2.4.2.28), encoded by BS1330_II0006.
- alpha-D-ribose 1-phosphate(2-) ⇌ D-ribose 5-phosphate in the intracellular. D-Ribose 1,5-phosphomutase (EC 5.4.2.2, 5.4.2.7), encoded by BS1330_I0058.
- H(+) + AMP + 5-phosphoribosyl diphosphate ⇌ ATP + D-ribose 5-phosphate in the intracellular. ATP:D-ribose-5-phosphate diphosphotransferase (EC 2.7.6.1), encoded by BS1330_I1527.
- H(+) + diphosphate(3-) + 5'-xanthylate(2-) ⇌ XTP(3-) + H2O in the intracellular. XTP pyrophosphohydrolase (EC 3.6.1.-, 3.6.1.19), encoded by BS1330_I0175.
- H2O + ATP ⇌ H(+) + diphosphate(3-) + AMP in the intracellular. ATP diphosphohydrolase (diphosphate-forming) (EC 3.6.1.8, 6.5.1.1, 6.5.1.3), encoded by BS1330_I1063.
- dITP + H2O ⇌ H(+) + diphosphate(3-) + dIMP in the intracellular. 2'-Deoxyinosine-5'-triphosphate pyrophosphohydrolase (EC 3.6.1.-, 3.6.1.19), encoded by BS1330_I0175.
- 5-phosphoribosyl diphosphate + 5-amino-4-imidazolecarboxyamide ⇌ diphosphate(3-) + 5-amino-1-(5-phospho-D-ribosyl)imidazole-4-carboxamide(2-) in the intracellular. 1-(5'-Phosphoribosyl)-5-amino-4-imidazolecarboxamide:pyrophosphate phosphoribosyltransferase (EC 2.4.2.7), encoded by BS1330_I1534.
- (2S)-2-[5-amino-1-(5-O-phosphonato-beta-D-ribosyl)imidazole-4-carboxamido]succinate ⇌ 5-amino-1-(5-phospho-D-ribosyl)imidazole-4-carboxamide(2-) + fumarate(2-) in the intracellular. 1-(5'-Phosphoribosyl)-5-amino-4-(N-succinocarboxamide)-imidazole AMP-lyase (EC 4.3.2.2), encoded by BS1330_I0845.
- H2O + 5'-xanthylate(2-) ⇌ xanthosine + phosphate in the intracellular. Xanthosine 5'-phosphate phosphohydrolase (EC 3.1.3.5), encoded by BS1330_I0882.
- H(+) + GTP + ADP ⇌ ATP + GDP(2-) in the intracellular. ATP:GDP phosphotransferase (EC 2.7.4.6, 2.7.4.8), encoded by BS1330_I0690 or BS1330_I1742.
- H(+) + (2S)-2-[5-amino-1-(5-O-phosphonato-beta-D-ribosyl)imidazole-4-carboxamido]succinate + ADP + phosphate ⇌ ATP + L-aspartate(1-) + 5-amino-1-(5-phosphonato-D-ribosyl)imidazole-4-carboxylate in the intracellular. 1-(5-Phosphoribosyl)-5-amino-4-carboxyimidazole:L-aspartate ligase (ADP-forming) (EC 6.3.2.6), encoded by BS1330_I0838.
- 5-amino-1-(5-phosphonato-D-ribosyl)imidazole-4-carboxylate ⇌ 5-carboxylatoamino-1-(5-O-phosphonato-D-ribosyl)imidazole(3-) in the intracellular. 5-carboxyamino-1-(5-phospho-D-ribosyl)imidazole carboxymutase (EC 5.4.99.18), encoded by BS1330_I1738.
- ATP + ADP ⇌ ATP + ADP in the intracellular. ATP:ADP phosphatransferase (EC 2.4.2.12, 2.7.4.6, 3.6.4.10), encoded by BS1330_I0690 or BS1330_I1742.
- AMP + ATP ⇌ 2 ADP in the intracellular. ATP:AMP phosphotransferase (EC 2.7.4.3), encoded by BS1330_I0720 or BS1330_I1208.
- H(+) + ATP + IDP ⇌ ITP(3-) + ADP in the intracellular. ATP:IDP phosphotransferase (EC 2.7.4.6), encoded by BS1330_I0690.
- H(+) + 5-hydroxy-2-oxo-4-ureido-2,5-dihydro-1H-imidazole-5-carboxylate ⇌ 5-hydroxyisouric acid + H2O in the intracellular. 5-hydroxyisourate amidohydrolase (EC 3.5.2.17), encoded by BS1330_I0509.
- 2 H(+) + guanosine 3',5'-bis(diphosphate) + phosphate ⇌ H(+) + guanosine 3'-diphosphate 5'-triphosphate + H2O in the intracellular. guanosine 3'-diphosphate 5'-triphosphate 5'-phosphohydrolase (EC 3.6.1.11, 3.6.1.40), encoded by BS1330_I0745 or BS1330_II0678.
- H2O + ATP ⇌ H(+) + ADP + phosphate in the intracellular. ATP phosphohydrolase (EC 3.6.3.6), encoded by BS1330_I1063.
- dIDP + ATP ⇌ dITP + ADP in the intracellular. ATP:dIDP phosphotransferase (EC 2.7.4.6), encoded by BS1330_I0690.
- H(+) + AMP + ADP ⇌ adenosine + ATP in the intracellular. ATP:adenosine 5'-phosphotransferase (EC 2.7.1.20, 2.7.1.74), encoded by BS1330_I0882.
- adenosine + phosphate ⇌ AMP + H2O in the intracellular. Adenosine 5'-monophosphate phosphohydrolase (EC 3.1.3.1, 3.1.3.2, 3.1.3.31, 3.1.3.5, 3.1.3.6, 3.6.1.11, 3.6.1.5, 3.6.1.9), encoded by BS1330_I0882.

Subsystem: Purine metabolism